Pentose phosphate pathway in Candidatus Ruthia magnifica Cm Calyptogena magnifica

Genome GCF_000015105.1 (Gammaproteobacteria); 3 of 8 orthologous groups present.

- Rpe, Ribulose-5-phosphate 3-epimerase (COG0036; EC 5.1.3.1): RMAG_RS05355 (WP_011738400.1, 223 aa)
- RpiA, Ribose 5-phosphate isomerase A (COG0120; EC 5.3.1.6): RMAG_RS01175 (WP_011737637.1, 223 aa)
- TktA, Transketolase (COG0021; EC 2.2.1.1): RMAG_RS00360 (WP_011737489.1, 661 aa)
Not found in this genome: Zwf (COG0364), Pgl (COG0363), Gnd (COG0362), RpiB (COG0698), TalB (COG0176)
